MapMan bin: RNA biosynthesis > RNA polymerase II-dependent transcription > transcription elongation > ELONGATOR transcription elongation complex > component ELP6
Species: Utricularia gibba
Database: MapMan bin assignment (PLAZA 5.0)
Identifier: 15.3.5.2.6
Parent bin: RNA biosynthesis > RNA polymerase II-dependent transcription > transcription elongation > ELONGATOR transcription elongation complex

Genes assigned to this bin (2):
- unitig_37.g12298
- unitig_37.g12299
